Organism: Physcomitrella patens
Source: PlantRegMap
Method: promoter scan with the factor's binding motif, no further support

Genes with the motif in their promoter (326):
Pp3c23_6300, Pp3c5_11690, Pp3c22_15210, Pp3c20_6350, Pp3c24_730, Pp3c10_7680, Pp3c4_12350, Pp3c26_12060, Pp3c25_7410, Pp3c15_23812, Pp3c4_17670, Pp3c25_7390, Pp3c12_970, Pp3c16_23970, Pp3c11_3150, Pp3c3_16020, Pp3c3_9390, Pp3c10_2760, Pp3c14_22480, Pp3c9_19730, Pp3c5_14780, Pp3c9_4120, Pp3c16_6551, Pp3c7_7640, Pp3c25_3500,
Pp3c21_10830, Pp3c21_5280, Pp3c11_14770, Pp3c5_26440, Pp3c8_10870, Pp3c20_5750, Pp3c4_29040, Pp3c21_3750, Pp3c12_11050, Pp3c3_27440, Pp3c27_4830, Pp3c16_16710, Pp3c17_22030, Pp3c21_18700, Pp3c11_12240, Pp3c1_60, Pp3c27_1870, Pp3c12_7090, Pp3c16_16980, Pp3c20_8550, Pp3c10_10700, Pp3c4_13040, Pp3c7_8060, Pp3c14_4000, Pp3c14_14250,
Pp3c22_8620, Pp3c20_2460, Pp3c11_13680, Pp3c5_18580, Pp3c3_10660, Pp3c11_4890, Pp3c24_16270, Pp3c2_13290, Pp3c25_13690, Pp3c6_25050, Pp3c10_2450, Pp3c26_8530, Pp3c4_29470, Pp3c15_1210, Pp3c3_32950, Pp3c17_15340, Pp3c26_14069, Pp3c6_26870, Pp3c4_8800, Pp3c21_16620, Pp3c2_15931, Pp3c1_33790, Pp3c4_30950, Pp3c9_1750, Pp3c9_680,
Pp3c10_2610, Pp3c16_16690, Pp3c17_21950, Pp3c5_7990, Pp3c9_24250, Pp3c10_20150, Pp3c24_20, Pp3c11_20720, Pp3c1_37230, Pp3c25_14940, Pp3c24_11640, Pp3c2_18826, Pp3c5_11640, Pp3c2_23680, Pp3s30_280, Pp3c19_13100, Pp3c8_21620, Pp3c11_18480, Pp3c19_20497, Pp3c16_21677, Pp3c6_8090, Pp3c15_17350, Pp3c14_3480, Pp3c14_4870, Pp3c18_8320,
Pp3c1_28001, Pp3c15_10110, Pp3c15_7590, Pp3c26_10110, Pp3c17_1210, Pp3s34_310, Pp3c22_20660, Pp3c3_36040, Pp3c19_6670, Pp3c25_12560, Pp3c4_10, Pp3c13_24470, Pp3c9_14540, Pp3s32_590, Pp3c6_7940, Pp3c20_18250, Pp3c9_19090, Pp3c4_8, Pp3c8_14180, Pp3c15_22110, Pp3c7_18410, Pp3c1_24790, Pp3c13_6470, Pp3c3_33028, Pp3c4_15980,
Pp3s70_20, Pp3c7_20820, Pp3c3_18580, Pp3c24_6410, Pp3c7_20430, Pp3c6_4480, Pp3c6_22700, Pp3c6_16810, Pp3c4_21630, Pp3c5_1370, Pp3c13_12570, Pp3c2_30120, Pp3c10_5340, Pp3c25_8200, Pp3c10_2750, Pp3c15_23320, Pp3c15_2870, Pp3c7_4080, Pp3c7_1820, Pp3c9_13670, Pp3c19_5900, Pp3c2_7750, Pp3c6_8630, Pp3c8_9970, Pp3c9_15970,
Pp3c1_4130, Pp3c2_23960, Pp3c14_4010, Pp3c2_19842, Pp3c8_3250, Pp3c2_24320, Pp3c2_6200, Pp3c6_5360, Pp3c24_12510, Pp3c15_14230, Pp3c18_18040, Pp3c3_32280, Pp3c16_6590, Pp3c11_14590, Pp3c1_1720, Pp3c6_11940, Pp3c11_2220, Pp3c10_9710, Pp3c19_6320, Pp3c20_22990, Pp3c6_2960, Pp3c19_3230, Pp3c15_23830, Pp3c10_21640, Pp3c25_12260,
Pp3c11_21830, Pp3c23_15300, Pp3c19_9840, Pp3c2_1290, Pp3c27_3930, Pp3c11_7920, Pp3c7_5560, Pp3c16_3680, Pp3c1_37760, Pp3c2_30030, Pp3c20_22450, Pp3c14_20940, Pp3c27_7000, Pp3c27_1601, Pp3c19_6250, Pp3c16_2420, Pp3c2_30040, Pp3c12_12310, Pp3c22_12945, Pp3c2_9110, Pp3c3_29500, Pp3c14_19960, Pp3c6_9970, Pp3c14_11220, Pp3c9_12480,
Pp3c8_666, Pp3c4_15630, Pp3c15_23810, Pp3c12_26210, Pp3c15_19211, Pp3c1_27830, Pp3c3_17207, Pp3c5_15420, Pp3c7_7340, Pp3c9_1614, Pp3c12_15510, Pp3c7_5960, Pp3c9_12310, Pp3c17_13070, Pp3c6_9960, Pp3c3_35890, Pp3c26_5669, Pp3s34_320, Pp3c21_12300, Pp3c7_26950, Pp3c20_16110, Pp3s32_600, Pp3c12_23490, Pp3c4_12320, Pp3c3_36960,
Pp3c20_8510, Pp3c7_26560, Pp3c14_17250, Pp3c22_12930, Pp3c3_30660, Pp3c9_12190, Pp3c17_979, Pp3c17_6920, Pp3c2_27960, Pp3c10_19160, Pp3c14_20980, Pp3c19_2748, Pp3c19_18615, Pp3c23_17660, Pp3c9_9290, Pp3c15_22112, Pp3c25_13880, Pp3c11_12230, Pp3c6_18030, Pp3c15_14210, Pp3c23_18440, Pp3c5_120, Pp3c19_6629, Pp3c12_23300, Pp3c16_14110,
Pp3c24_7780, Pp3c18_7328, Pp3c3_36869, Pp3c4_15850, Pp3c10_7581, Pp3c9_1610, Pp3c11_12290, Pp3c12_23070, Pp3c17_14010, Pp3c17_20320, Pp3c1_15160, Pp3c19_15460, Pp3c7_10630, Pp3c3_21280, Pp3c1_15490, Pp3c1_19610, Pp3c13_2330, Pp3c4_18132, Pp3c12_12300, Pp3c6_8570, Pp3c3_10600, Pp3c1_8080, Pp3c13_2080, Pp3c6_9880, Pp3c2_3830,
Pp3c2_11270, Pp3c1_30790, Pp3c14_16340, Pp3c6_9080, Pp3c15_19210, Pp3c1_39460, Pp3c8_18070, Pp3c1_27779, Pp3c15_24190, Pp3c8_19940, Pp3c20_2470, Pp3c6_24630, Pp3c6_8450, Pp3c14_22510, Pp3c1_40560, Pp3c12_2810, Pp3c8_18960, Pp3c17_11760, Pp3c23_15190, Pp3c11_14230, Pp3c12_17740, Pp3c2_3850, Pp3c5_6760, Pp3c4_30870, Pp3c17_16010,
Pp3c17_11764, Pp3c8_9940, Pp3c21_6600, Pp3c16_19100, Pp3s62_50, Pp3c9_6789, Pp3c1_15810, Pp3c25_4709, Pp3c23_16850, Pp3c16_8550, Pp3c12_23290, Pp3c27_1900, Pp3c7_18590, Pp3c10_22060, Pp3c2_2880, Pp3c1_28150, Pp3s64_90, Pp3c11_19210, Pp3c9_15975, Pp3c26_2130, Pp3c7_11490, Pp3c25_40, Pp3c14_13470, Pp3c24_19857, Pp3c19_16670,
Pp3c23_6330

Regulon: Pp3c15_4480 targets
